Thiamine biosynthesis in Nitrogeniibacter mangrovi M9-3-2

Genome GCF_010983895.1 (Betaproteobacteria); 6 of 11 orthologous groups present.

- ThiC, 4-amino-2-methyl-5-hydroxymethylpyrimidine (HMP) synthase ThiC (COG0422; EC 4.1.99.17): G3580_RS04325 (WP_173764100.1, 638 aa), G3580_RS04440 (WP_173764120.1, 638 aa)
- ThiD, Hydroxymethylpyrimidine/phosphomethylpyrimidine kinase (COG0351; EC 2.7.1.49;EC 2.7.4.7): G3580_RS04170 (WP_173764070.1, 272 aa), G3580_RS04450 (WP_173768594.1, 277 aa)
- ThiS, Sulfur carrier protein ThiS (COG2104): G3580_RS01605 (WP_173763602.1, 69 aa), G3580_RS04395 (WP_173764111.1, 67 aa)
- ThiE, Thiamine monophosphate synthase (COG0352; EC 2.5.1.3): G3580_RS04175 (WP_173764071.1, 217 aa), G3580_RS15235 (WP_173766921.1, 312 aa)
- ThiG, Thiazole synthase ThiGH, ThiG subunit (COG2022; EC 2.8.1.10): G3580_RS01610 (WP_173763603.1, 261 aa), G3580_RS04405 (WP_173764113.1, 270 aa)
- ThiL, Thiamine monophosphate kinase (COG0611; EC 2.7.4.16): G3580_RS02050 (WP_173763679.1, 322 aa)
Not found in this genome: ThiI (COG0301), ThiH (COG1060), ThiM (COG2145), ThiN (COG1564), ThiR (COG1992)
